Exopolysaccharide biosynthesis - Prevotella scopos
KEGG pathway pscj00543
Organism: Prevotella scopos (Prokaryotes > Bacteria > Bacteroidota > Prevotella)
Genes are placed on KEGG's reference pathway by orthology. The organism may not use every step.
Only part of this genome's gene assignments is listed here.
Class: Metabolism > Glycan biosynthesis and metabolism

Extracellular polysaccharides or exopolysaccharides (EPS) are diverse macromolecules synthesized by microorganisms and secreted into the surrounding environment. Major parts of biofilms for bacterial communities are formed by exopolysaccharides, such as colonic acid, alginate, Psl polysaccharide, poly-N-acetyl-glucosamine and vibrio polysaccharide. Other examples of EPSs include amylovoran and stewartan in plant-pathogenic bacteria, as well as industrially used xanthan.

Genes
  J4856_02235: serine acetyltransferase [K00640; EC 2.3.1.30]
  J4856_07625: MBOAT family protein [K19294]
